# Nicotinate and nicotinamide metabolism - Prevotella jejuni
KEGG pathway pje00760
Organism: Prevotella jejuni (Prokaryotes > Bacteria > Bacteroidota > Prevotella)
The steps and any description are KEGG's general ones. This genome's genes are matched to them by orthology.
Class: Metabolism > Metabolism of cofactors and vitamins

NAD biosynthesis, aspartate => quinolinate => NAD (module M00115, complete in this genome):
1) L-Aspartate => Iminoaspartate. L-Aspartate + Oxygen <=> Iminoaspartate + Hydrogen peroxide (R00481, EC 1.4.3.16). Catalysed by L-aspartate oxidase: nadB (CRM71_09565).
2) Iminoaspartate => Quinolinate. Quinolinate + 2 H2O + Orthophosphate <=> Iminoaspartate + Glycerone phosphate (R04292, EC 2.5.1.72). Catalysed by quinolinate synthase: CRM71_09570.
3) Quinolinate => Nicotinate D-ribonucleotide. Nicotinate D-ribonucleotide + Diphosphate + CO2 <=> Quinolinate + 5-Phospho-alpha-D-ribose 1-diphosphate (R03348, EC 2.4.2.19). Catalysed by nicotinate-nucleotide pyrophosphorylase (carboxylating): nadC (CRM71_09575).
4) Nicotinate D-ribonucleotide <=> Deamino-NAD+. ATP + Nicotinate D-ribonucleotide <=> Diphosphate + Deamino-NAD+ (R03005, EC 2.7.7.18). Catalysed by nicotinate-nucleotide adenylyltransferase: CRM71_01195.
5) Deamino-NAD+ => NAD+. ATP + Deamino-NAD+ + L-Glutamine + H2O <=> AMP + Diphosphate + NAD+ + L-Glutamate (R00257, EC 6.3.5.1). Catalysed by NAD+ synthase (glutamine-hydrolysing): CRM71_10440.

Further reactions:
* Nicotinate D-ribonucleotide <=> Nicotinate. Nicotinate D-ribonucleotide + Diphosphate + ADP + Orthophosphate <=> Nicotinate + 5-Phospho-alpha-D-ribose 1-diphosphate + ATP + H2O + H+ (R01724, EC 6.3.4.21). Catalysed by nicotinate phosphoribosyltransferase: pncB (CRM71_04020).
* Nicotinate D-ribonucleotide => Nicotinate D-ribonucleoside. Nicotinate D-ribonucleotide + H2O <=> Nicotinate D-ribonucleoside + Orthophosphate (R03346, EC 3.1.3.5). Catalysed by 5'-nucleotidase: CRM71_02125; 5'/3'-nucleotidase: CRM71_06140.
* Nicotinate D-ribonucleoside <=> Nicotinate. Nicotinate D-ribonucleoside + Orthophosphate <=> Nicotinate + alpha-D-Ribose 1-phosphate + H+ (R02295, EC 2.4.2.1). Catalysed by purine-nucleoside phosphorylase: CRM71_04150.
* Deamino-NAD+ => Nicotinate D-ribonucleotide. Deamino-NAD+ + H2O <=> AMP + Nicotinate D-ribonucleotide (R03004, EC 3.6.1.22). Catalysed by NAD+ diphosphatase: CRM71_04505.
* Nicotinamide => Nicotinate. Nicotinamide + H2O <=> Nicotinate + Ammonia (R01268, EC 3.5.1.19). Catalysed by nicotinamidase/pyrazinamidase: CRM71_03085.
* NAD+ => Nicotinamide D-ribonucleotide. NAD+ + H2O <=> AMP + Nicotinamide D-ribonucleotide (R00103, EC 3.6.1.22). Catalysed by NAD+ diphosphatase: CRM71_04505.
* Nicotinamide D-ribonucleotide <=> NAD+. ATP + Nicotinamide D-ribonucleotide <=> Diphosphate + NAD+ (R00137, EC 2.7.7.18). Catalysed by nicotinate-nucleotide adenylyltransferase: CRM71_01195.
* NAD+ => NADP+. ATP + NAD+ <=> ADP + NADP+ (R00104, EC 2.7.1.23). Catalysed by NAD+ kinase: CRM71_00630.
* NAD+ => Nicotinamide. NAD+ + Histone N6-acetyl-L-lysine + H2O <=> Nicotinamide + Histone-L-lysine + O-Acetyl-ADP-ribose + H+ (R10633, EC 2.3.1.286). Catalysed by NAD-dependent protein deacetylase/lipoamidase: CRM71_00275.
* NAD+ => Nicotinamide. NAD+ + Protein N6-acetyl-L-lysine + H2O <=> Nicotinamide + Protein lysine + O-Acetyl-ADP-ribose + H+ (R10634, EC 2.3.1.286). Catalysed by NAD-dependent protein deacetylase/lipoamidase: CRM71_00275.
* Nicotinamide D-ribonucleotide => Nicotinate D-ribonucleotide. Nicotinamide D-ribonucleotide + H2O <=> Nicotinate D-ribonucleotide + Ammonia (R02322, EC 3.5.1.42). Catalysed by nicotinamide-nucleotide amidase: CRM71_10605.
* Nicotinamide D-ribonucleotide => Nicotinamide-beta-riboside. Nicotinamide D-ribonucleotide + H2O <=> Nicotinamide-beta-riboside + Orthophosphate (R02323, EC 3.1.3.5). Catalysed by 5'-nucleotidase: CRM71_02125; 5'/3'-nucleotidase: CRM71_06140.
* Nicotinamide-beta-riboside <=> Nicotinamide. Nicotinamide-beta-riboside + Orthophosphate <=> Nicotinamide + alpha-D-Ribose 1-phosphate (R02294, EC 2.4.2.1). Catalysed by purine-nucleoside phosphorylase: CRM71_04150.

Modules complete in this genome:
* NAD biosynthesis, aspartate => quinolinate => NAD (M00115)
